Chromatin organisation > DNA methylation > ROS1-mediated DNA demethylation > ROS1-recruitment complex > methylation reader component MBD7
Capsicum annuum, MapMan bin assignment (PLAZA 5.0)

Identifier: 12.5.3.2.1
Parent bin: Chromatin organisation > DNA methylation > ROS1-mediated DNA demethylation > ROS1-recruitment complex

Genes assigned to this bin (1):
- CAN.G420.5
